Entner-Doudoroff pathway in Roseateles depolymerans

Class: Carbohydrate metabolism. Proteins placed by automatic annotation (unreviewed entries).

Member: phosphogluconate dehydratase (EC 4.2.1.12). Genes: edd (RD2015_2382, A0A0U3E133)
  6-phospho-D-gluconate = 2-dehydro-3-deoxy-6-phospho-D-gluconate + H2O [RHEA:17277]
